Polypeptide chain elongation in Geovibrio thiophilus

Class: Protein biosynthesis. Proteins placed by automatic annotation (unreviewed entries).

Other members. Genes: efp (EP073_12920, A0A410K1V0)
